Pyrimidine metabolism in unclassified Blautia (metagenomic species pangenome msp_0756)
Subsystem of Gut microbiome atlas model msp_0756, a genome-scale metabolic model of unclassified Blautia (metagenomic species pangenome msp_0756). It holds 41 reactions.
The model file names no subsystems; reactions are grouped by the subsystem or pathway that their identifiers have in BiGG, VMH, KEGG or MetaCyc, so a group may be only a fragment of its pathway.

1. UDPglucose pyrophosphohydrolase, EC 3.6.1.8, 3.6.1.9, 3.6.1.45
   H2O + UDP-glucose => Glucose-1-phosphate + UMP  (cytosol)

2. ATP:nucleoside-phosphate phosphotransferase, EC 2.7.4.4, 2.7.4.14, 2.7.4.22, 2.7.4.-
   ATP + UMP <=> ADP + UDP  (cytosol)

3. Uridine 5'-monophosphate phosphohydrolase, EC 3.1.3.5, 3.1.3.5
   H2O + UMP => Phosphate + H+ + Uridine  (cytosol)

4. ATP:uridine 5'-phosphotransferase, EC 2.7.1.48
   ATP + Uridine => ADP + UMP  (cytosol)

5. Orotidine-5'-phosphate carboxy-lyase, EC 4.1.1.23
   H+ + Orotidylic acid <=> CO2 + UMP  (cytosol)

6. UTP:uridine 5'-phosphotransferase, EC 2.7.1.48
   UTP + Uridine => UDP + UMP  (cytosol)

7. GTP:uridine 5'-phosphotransferase, EC 2.7.1.48
   GTP + Uridine => GDP + UMP  (cytosol)

8. ITP:uridine 5'-phosphotransferase, EC 2.7.1.48
   ITP + Uridine => IDP + UMP  (cytosol)

9. Uridine:orthophosphate ribosyltransferase, EC 2.4.2.2, 2.4.2.3
   Phosphate + H+ + Uridine <=> Uracil + Ribose 1-phosphate  (cytosol)

10. UMP:pyrophosphate phosphoribosyltransferase, EC 2.4.2.9
   Uracil + PRPP => PPi + UMP  (cytosol)

11. deoxyuridine:orthophosphate 2-deoxy-D-ribosyltransferase, EC 2.4.2.1, 2.4.2.4, 2.4.2.23, 2.4.2.2
   Phosphate + H+ + Deoxyuridine <=> Uracil + deoxyribose-1-phosphate  (cytosol)

12. dGTP:uridine 5'-phosphotransferase, EC 2.7.1.48
   dGTP + Uridine => UMP + dGDP  (cytosol)

13. dUTP:uridine 5'-phosphotransferase, EC 2.7.1.48
   Uridine + dUTP => UMP + dUDP  (cytosol)

14. Cytidine-5'-monophosphate phosphoribo(deoxyribo)hydrolase, EC 3.2.2.10
   H2O + CMP <=> ribose-5-phosphate + Cytosine  (cytosol)

15. Cytidine ribohydrolase, EC 3.2.2.8
   H2O + Cytidine <=> D-Ribose + Cytosine  (cytosol)

16. Cytidine-5'-monophosphate phosphohydrolase, EC 3.1.3.5, 3.1.3.5
   H2O + CMP => Phosphate + H+ + Cytidine  (cytosol)

17. ATP:cytidine 5'-phosphotransferase, EC 2.7.1.48
   ATP + Cytidine => ADP + CMP  (cytosol)

18. UTP:cytidine 5'-phosphotransferase, EC 2.7.1.48
   UTP + Cytidine => UDP + CMP  (cytosol)

19. GTP:cytidine 5'-phosphotransferase, EC 2.7.1.48
   GTP + Cytidine => GDP + CMP  (cytosol)

20. ITP:cytidine 5'-phosphotransferase, EC 2.7.1.48
   ITP + Cytidine => CMP + IDP  (cytosol)

21. Cytidine aminohydrolase, EC 3.5.4.5
   H2O + H+ + Cytidine => NH3 + Uridine  (cytosol)

22. dGTP:cytidine 5'-phosphotransferase, EC 2.7.1.48
   dGTP + Cytidine => CMP + dGDP  (cytosol)

23. dUTP:cytidine 5'-phosphotransferase, EC 2.7.1.48
   dUTP + Cytidine => CMP + dUDP  (cytosol)

24. ATP:CMP phosphotransferase, EC 2.7.4.14
   ATP + CMP <=> ADP + CDP  (cytosol)

25. Carbon-dioxide:L-glutamine amido-ligase (ADP-forming,, EC 6.3.5.5
   H2O + 2 ATP + L-Glutamine + H2CO3 => 2 ADP + Phosphate + L-Glutamate + H+ + Carbamoylphosphate  (cytosol)

26. Carbamoyl-phosphate:L-aspartate carbamoyltransferase, EC 2.1.3.2
   L-Aspartate + Carbamoylphosphate => Phosphate + 2 H+ + N-Carbamoyl-L-aspartate  (cytosol)

27. (S)-Dihydroorotate amidohydrolase, EC 3.5.2.3
   H2O + S-Dihydroorotate <=> H+ + N-Carbamoyl-L-aspartate  (cytosol)

28. P1,P4-Bis(5'-nucleosyl)-tetraphosphate nucleotidohydrolase, EC 3.6.1.17
   H2O + UppppU => UTP + UMP  (cytosol)

29. UTP:ammonia ligase(ADP-forming), EC 6.3.4.2
   ATP + NH3 + UTP <=> ADP + Phosphate + CTP + 2 H+  (cytosol)

30. CTP pyrophosphohydrolase, EC 3.6.1.8
   H2O + CTP => PPi + CMP  (cytosol)

31. UTP:ammonia ligase(ADP-forming), EC 6.3.4.2
   H2O + ATP + L-Glutamine + UTP => ADP + Phosphate + L-Glutamate + CTP + 2 H+  (cytosol)

32. Uridine triphosphate pyrophosphohydrolase, EC 3.6.1.8, 3.6.1.19
   H2O + UTP => PPi + UMP  (cytosol)

33. Ribonucleotide reductase: UTP, EC 1.17.4.2
   UTP + trdrd => H2O + dUTP + trdox  (cytosol)

34. dUTP nucleotidohydrolase, EC 3.6.1.19, 3.6.1.23
   H2O + dUTP => PPi + dUMP  (cytosol)

35. 5'-nucleotidase (dUMP), EC 3.1.3.5, 3.1.3.5
   H2O + dUMP => Phosphate + H+ + Deoxyuridine  (cytosol)

36. ATP:deoxyuridine 5'-phosphotransferase, EC 2.7.1.21
   ATP + Deoxyuridine => ADP + dUMP  (cytosol)

37. (S)-Dihydroorotate:(acceptor) oxidoreductase, EC 1.3.1.14, 1.3.99.11, 1.3.3.2
   NADH + H+ + Orotate => NAD + S-Dihydroorotate  (cytosol)

38. Orotidine-5'-phosphate:pyrophosphate phosphoribosyltransferase, EC 2.4.2.10
   PRPP + Orotate => PPi + Orotidylic acid  (cytosol)

39. ATP:dTMP phosphotransferase, EC 2.7.4.12, 2.7.4.9
   ATP + dTMP <=> ADP + dTDP  (cytosol)

40. Deoxycytidine aminohydrolase, EC 3.5.4.14, 3.5.4.5
   H2O + H+ + Deoxycytidine => NH3 + Deoxyuridine  (cytosol)

41. TRDR, EC 1.6.4.5, 1.8.1.9
   NADP + trdrd => NADPH + H+ + trdox  (cytosol)